Organism: Acinetobacter wuhouensis. Proteins placed by automatic annotation (unreviewed entries).

Member: D-alanine--D-alanine ligase (EC 6.3.2.4). Genes: ddl (EXU28_03485, A0A385C0F1)
  2 D-alanine + ATP = D-alanyl-D-alanine + ADP + phosphate + H(+) [RHEA:11224]
Member: UDP-N-acetylmuramate dehydrogenase (EC 1.3.1.98). Genes: murB (EXU28_07740, A0A4V2DN76)
  UDP-N-acetyl-alpha-D-muramate + NADP(+) = UDP-N-acetyl-3-O-(1-carboxyvinyl)-alpha-D-glucosamine + NADPH + H(+) [RHEA:12248]
Member: glutamate racemase (EC 5.1.1.3). Genes: murI (EXU28_11350, A0A4Q7AF87)
  L-glutamate = D-glutamate [RHEA:12813]
Member: UDP-N-acetylmuramoyl-L-alanine--D-glutamate ligase (EC 6.3.2.9). Genes: murD (EXU28_06595, A0A385C7X0)
  UDP-N-acetyl-alpha-D-muramoyl-L-alanine + D-glutamate + ATP = UDP-N-acetyl-alpha-D-muramoyl-L-alanyl-D-glutamate + ADP + phosphate + H(+) [RHEA:16429]
Member: UDP-N-acetylglucosamine 1-carboxyvinyltransferase (EC 2.5.1.7). Genes: murA (EXU28_15025, A0A385C131)
  phosphoenolpyruvate + UDP-N-acetyl-alpha-D-glucosamine = UDP-N-acetyl-3-O-(1-carboxyvinyl)-alpha-D-glucosamine + phosphate [RHEA:18681]
Member: UDP-N-acetylmuramate--L-alanine ligase (EC 6.3.2.8). Genes: murC (EXU28_03490, A0A385BZZ8)
  UDP-N-acetyl-alpha-D-muramate + L-alanine + ATP = UDP-N-acetyl-alpha-D-muramoyl-L-alanine + ADP + phosphate + H(+) [RHEA:23372]
Member: UDP-N-acetylmuramoyl-L-alanyl-D-glutamate--2,6-diaminopimelate ligase (EC 6.3.2.13). Genes: murE (EXU28_06890, A0A4Q7AKR2)
  UDP-N-acetyl-alpha-D-muramoyl-L-alanyl-D-glutamate + meso-2,6-diaminopimelate + ATP = UDP-N-acetyl-alpha-D-muramoyl-L-alanyl-gamma-D-glutamyl-meso-2,6-diaminopimelate + ADP + phosphate + H(+) [RHEA:23676]
Member: peptidoglycan glycosyltransferase (EC 2.4.99.28). Genes: ftsW (EXU28_06600, A0A385C7R9), rodA (EXU28_07925, A0A4Q7AGN4), rodA (EXU28_04415, A0A4Q7AJA3), ponA (EXU28_06910, A0A4Q7AKB7), mrcB (EXU28_00660, A0A4Q7ALA3), mtgA (EXU28_05650, A0A4Q7AMJ1)
  [GlcNAc-(1->4)-Mur2Ac(oyl-L-Ala-gamma-D-Glu-L-Lys-D-Ala-D-Ala)](n)-di-trans,octa-cis-undecaprenyl diphosphate + beta-D-GlcNAc-(1->4)-Mur2Ac(oyl-L-Ala-gamma-D-Glu-L-Lys-D-Ala-D-Ala)-di-trans,octa-cis-undecaprenyl diphosphate = [GlcNAc-(1->4)-Mur2Ac(oyl-L-Ala-gamma-D-Glu-L-Lys-D-Ala-D-Ala)](n+1)-di-trans,octa-cis-undecaprenyl diphosphate + di-trans,octa-cis-undecaprenyl diphosphate + H(+) [RHEA:23708]
Member: UDP-N-acetylmuramoyl-tripeptide--D-alanyl-D-alanine ligase (EC 6.3.2.10). Genes: murF (EXU28_06895, A0A4Q7AK61)
  D-alanyl-D-alanine + UDP-N-acetyl-alpha-D-muramoyl-L-alanyl-gamma-D-glutamyl-meso-2,6-diaminopimelate + ATP = UDP-N-acetyl-alpha-D-muramoyl-L-alanyl-gamma-D-glutamyl-meso-2,6-diaminopimeloyl-D-alanyl-D-alanine + ADP + phosphate + H(+) [RHEA:28374]
Member: phospho-N-acetylmuramoyl-pentapeptide-transferase (EC 2.7.8.13). Genes: mraY (EXU28_06900, A0A4Q7APV0)
  UDP-N-acetyl-alpha-D-muramoyl-L-alanyl-gamma-D-glutamyl-meso-2,6-diaminopimeloyl-D-alanyl-D-alanine + di-trans,octa-cis-undecaprenyl phosphate = di-trans,octa-cis-undecaprenyl diphospho-N-acetyl-alpha-D-muramoyl-L-alanyl-D-glutamyl-meso-2,6-diaminopimeloyl-D-alanyl-D-alanine + UMP [RHEA:28386]
Member: undecaprenyldiphospho-muramoylpentapeptide beta-N-acetylglucosaminyltransferase (EC 2.4.1.227). Genes: murG (EXU28_03495, A0A4Q7ALM9)
  di-trans,octa-cis-undecaprenyl diphospho-N-acetyl-alpha-D-muramoyl-L-alanyl-D-glutamyl-meso-2,6-diaminopimeloyl-D-alanyl-D-alanine + UDP-N-acetyl-alpha-D-glucosamine = di-trans,octa-cis-undecaprenyl diphospho-[N-acetyl-alpha-D-glucosaminyl-(1->4)]-N-acetyl-alpha-D-muramoyl-L-alanyl-D-glutamyl-meso-2,6-diaminopimeloyl-D-alanyl-D-alanine + UDP + H(+) [RHEA:31227]
Other members. Genes: mrdA (EXU28_10665, A0A385C5Y6), dacC (EXU28_09945, A0A3G2T3H8), EXU28_12750 (A0A4Q7AEH0), EXU28_09885 (A0A4Q7AGV1), EXU28_14140 (A0A4Q7AGW4), ftsI (EXU28_06885, A0A4Q7AHD9), murJ (EXU28_09035, A0A4Q7AJI4)

Pathway: peptidoglycan biosynthesis (cell wall biogenesis) in Acinetobacter wuhouensis.
